Virion - Human immunodeficiency virus - Bucephala clangula (common goldeneye)
KEGG pathway bcla03260
Organism: Bucephala clangula (common goldeneye) (Eukaryotes > Animals > Birds > Anseriformes)
Projected from a reference pathway through KEGG orthologs, so not all of it need apply to this organism.
Only part of this genome's gene assignments is listed here.
Class: Genetic Information Processing > Information processing in viruses

Genes:
* LOC308443685 (308443685): C-C chemokine receptor type 5 [K04180]
* LOC308443841 (308443841): C-C chemokine receptor type 5 [K04180]
* CD4 (308446593): T-cell surface glycoprotein CD4 [K06454]
* LOC308454824 (308454824): C-type lectin domain family 4 member L/M [K06563]
